Ubiquinone and other terpenoid-quinone biosynthesis - Devosia salina
KEGG pathway dsal00130
Organism: Devosia salina (Prokaryotes > Bacteria > Alphaproteobacteria > Devosia)
Genes are placed on KEGG's reference pathway by orthology. The organism may not use every step.
Class: Metabolism > Metabolism of cofactors and vitamins

[Ubiquinone biosynthesis, prokaryotes, chorismate (+ polyprenyl-PP) => ubiquinol (module M00117, partly present)]
Step 1: Chorismate <=> 4-Hydroxybenzoate. Reaction R01302. No gene is listed for this step.
Step 2: 4-Hydroxybenzoate + all-trans-Polyprenyl diphosphate => 4-Hydroxy-3-polyprenylbenzoate. all-trans-Polyprenyl diphosphate + 4-Hydroxybenzoate <=> 4-Hydroxy-3-polyprenylbenzoate + Diphosphate (R05000, EC 2.5.1.39). Catalysed by 4-hydroxybenzoate polyprenyltransferase: ubiA (K1X15_02910).
Step 3: 4-Hydroxy-3-polyprenylbenzoate => 2-Polyprenylphenol. 2-Polyprenylphenol + CO2 <=> 4-Hydroxy-3-polyprenylbenzoate (R04985, EC 4.1.1.98). Catalysed by 4-hydroxy-3-polyprenylbenzoate decarboxylase: K1X15_03790; flavin prenyltransferase: K1X15_03795.
Step 4: 2-Polyprenylphenol => 2-Polyprenyl-6-hydroxyphenol. Reaction R08768. No gene is listed for this step.
Step 5: 2-Polyprenyl-6-hydroxyphenol => 2-Polyprenyl-6-methoxyphenol. 2-Polyprenyl-6-hydroxyphenol + S-Adenosyl-L-methionine <=> 2-Polyprenyl-6-methoxyphenol + S-Adenosyl-L-homocysteine (R08769, EC 2.1.1.222). Catalysed by 2-polyprenyl-6-hydroxyphenyl methylase / 3-demethylubiquinone-9 3-methyltransferase: ubiG (K1X15_17635).
Step 6: 2-Polyprenyl-6-methoxyphenol => 2-Methoxy-6-all-trans-polyprenyl-1,4-benzoquinol. 2-Polyprenyl-6-methoxyphenol + Oxygen <=> 2-Methoxy-6-all-trans-polyprenyl-1,4-benzoquinol + H2O (R12658, EC 1.14.13.-). Catalysed by 2-octaprenyl-6-methoxyphenol hydroxylase: K1X15_09090, K1X15_20990.
Step 7: 2-Methoxy-6-all-trans-polyprenyl-1,4-benzoquinol => 5-Methoxy-2-methyl-3-(all-trans-polyprenyl)benzene-1,4-diol. S-Adenosyl-L-methionine + 2-Methoxy-6-all-trans-polyprenyl-1,4-benzoquinol <=> S-Adenosyl-L-homocysteine + 5-Methoxy-2-methyl-3-(all-trans-polyprenyl)benzene-1,4-diol (R09737, EC 2.1.1.201). Catalysed by demethylmenaquinone methyltransferase / 2-methoxy-6-polyprenyl-1,4-benzoquinol methylase: ubiE (K1X15_21145).
Step 8: 5-Methoxy-2-methyl-3-(all-trans-polyprenyl)benzene-1,4-diol => 3-Demethylubiquinol. Reaction R12067. No gene is listed for this step.
Step 9: 3-Demethylubiquinol => Ubiquinol. S-Adenosyl-L-methionine + 3-Demethylubiquinol <=> S-Adenosyl-L-homocysteine + Ubiquinol (R12657, EC 2.1.1.64). Catalysed by 2-polyprenyl-6-hydroxyphenyl methylase / 3-demethylubiquinone-9 3-methyltransferase: ubiG.

[Further reactions]
Demethylmenaquinol => Menaquinol. Demethylmenaquinol + S-Adenosyl-L-methionine <=> Menaquinol + S-Adenosyl-L-homocysteine (R09736, EC 2.1.1.163). Catalysed by demethylmenaquinone methyltransferase / 2-methoxy-6-polyprenyl-1,4-benzoquinol methylase: ubiE.
Phylloquinone => Phylloquinol. Phylloquinone + NADH + H+ <=> Phylloquinol + NAD+ (R03816, EC 1.6.5.2). Catalysed by NAD(P)H dehydrogenase (quinone): wrbA (K1X15_16960); NAD(P)H dehydrogenase (quinone): K1X15_09235.
Menaquinone => Menaquinol. Menaquinone + H+ + NADH <=> Menaquinol + NAD+ (R02964, EC 1.6.5.2). Catalysed by NAD(P)H dehydrogenase (quinone): wrbA; NAD(P)H dehydrogenase (quinone): K1X15_09235.
4-Hydroxybenzoyl-CoA => 4-Hydroxybenzoate. 4-Hydroxybenzoyl-CoA + H2O <=> 4-Hydroxybenzoate + CoA (R01301, EC 3.1.2.23). Catalysed by 4-hydroxybenzoyl-CoA thioesterase: K1X15_01030.
2-Polyprenyl-6-methoxyphenol + Oxygen <=> 2-Polyprenyl-6-methoxy-1,4-benzoquinone + H2O (R08773, EC 1.14.13.-). Catalysed by 2-octaprenyl-6-methoxyphenol hydroxylase: K1X15_09090, K1X15_20990.
2-Polyprenyl-6-methoxy-1,4-benzoquinone + S-Adenosyl-L-methionine <=> 2-Polyprenyl-3-methyl-6-methoxy-1,4-benzoquinone + S-Adenosyl-L-homocysteine (R08774). Catalysed by demethylmenaquinone methyltransferase / 2-methoxy-6-polyprenyl-1,4-benzoquinol methylase: ubiE.
